(S)-3-hydroxy-3-methylglutaryl-CoA degradation in Phaseolus vulgaris

Class: Metabolic intermediate metabolism. Proteins placed by automatic annotation (unreviewed entries).

Sub-pathway: acetoacetate from (S)-3-hydroxy-3-methylglutaryl-CoA
Step 1 of 1: hydroxymethylglutaryl-CoA lyase (EC 4.1.3.4). Genes: PHAVU_008G202900g (V7B6H5), PHAVU_006G016200g (V7BNL0), PHAVU_001G121000g (V7CXF9)
  (3S)-3-hydroxy-3-methylglutaryl-CoA = acetoacetate + acetyl-CoA [RHEA:24404]
